Organism: Zea mays CML228
Source: MaizeGDB_E2P2_CML228 E2P2 pathway table (computationally predicted pathway/genome database)

Steps:
1. S-adenosyl-L-methionine + L-selenomethionine => S-adenosyl-L-homocysteine + Se-methyl-Se-L-methionine (EC 2.1.1.12)
   enzyme: methionine S-methyltransferase, encoded by Zm00022ab362170
2. Se-methyl-Se-L-methionine + H+ => dimethylselenopropanoate-amine + CO2 (EC 4.1.1.-)
   no enzyme is linked to this step in the database
3. dimethylselenopropanoate-amine + dioxygen + H2O => 3-dimethylselenopropionaldehyde + ammonium + hydrogen peroxide (EC 1.4.3.-)
   no enzyme is linked to this step in the database
4. 3-dimethylselenopropionaldehyde + an oxidized electron carrier + H2O => dimethylselenoniopropanoate + a reduced two electron carrier + H+ (EC 1.2.-.-)
   no enzyme is linked to this step in the database
5. dimethylselenoniopropanoate => dimethyl selenide + acrylate + H+ (EC 4.4.1.-)
   no enzyme is linked to this step in the database

Genes (1): Zm00022ab362170

Pathway name: seleno-amino acid detoxification and volatilization II

Identifier: PWY-6935
Synonyms: Se volatilization II; Se-compound volatilization II; selenium compound volatilization II; Se-amino acid detoxification and volatilization II; dimethyl selenide biosynthesis II; seleno-amino acid detoxification and volatilization via DMSeP
Pathway class: Seleno-Amino Acid Detoxification
Linked pathways: L-selenomethionine -> seleno-amino acid detoxification and volatilization I -> seleno-amino acid biosynthesis (plants)
Expected taxonomic range: Viridiplantae
Expected taxonomic range: Viridiplantae
References: PMID 10759525, 15012198, 14748935, 19309459, 19800657, 21628258, 19656903, 12376649, 10889264

Summary (from the reference record of this pathway):
General Background Selenium is an essential micronutrient for animals and humans but has not yet been proven to be an essential micronutrient for land plants [PMID 11683552, 16307305]. There is evidence, however, of Chlamydomonas proteins that contains a selenocysteine residue suggesting that algal species might also require Se0 [PMID 17105189, 12110581]. The health requirement of Se0 for humans and animals can be met by crops and forage plants that contain selenocompounds. Helianthus annuus among the oilseed crops was shown to be a good source for this micronutrient [PMID 15012198]. In addition, there is evidence that certain seleno-compounds, including selenomethionine, have anti-carcinogenic properties [PMID 14748935]. Despite its importance as a micronutrient, higher concentrations of Se0 are toxic to humans, other animals, and plants largely because transporters and enzymes involved in sulfur and sulfo-compound metabolism can often erroneously substitute Se0 for sulfur and can misincorporate seleno-amino acids into proteins [PMID 21913064, 12753978, 16661781]. In general, plants take up both selenate and selenite from soil. A series of reduction steps converts selenate to selenide / hydrogen selenide and this is assimilated into the seleno-amino acids selenocysteine and selenomethionine [PMID 19309459]. In Se accumulator plants, these seleno-amino acids may be modified to create organic seleno-compounds for storage. Seasonal weeds like Silene gallica and Avena sterilis ludoviciana along with perennial weeds like Cirsium arvense employ this strategy and accumulate high amounts of Se0 [PMID 19800657]. Se accumulation can help to protect plants against attacks by prairie dogs, insects, and fungi (see refs in [PMID 21628258]). Other plants, like Arabidopsis thaliana col generate seleno-compounds as well, but rather than storing them, they transform them into less toxic volatile compounds such as dimethyl selenide (DMSe) that can then be released from the plants [PMID 10759525]. This process is also called phytovolatilization [PMID 19656903]. While these strategies directly benefit the plants that employ them, they can also be put to use for the phytoremediation of seleniferous soils that contain dangerously high amounts of Se0. Numerous insights into endogenous seleno-compound metabolism in plants have been gained through efforts to engineer plants that show improved selenium phytoremediation abilities [PMID 15005814, 19800657, 19893365, 17445958, 10759525]. About This Pathway To reduce the risk of misincorporating selenomethionine into proteins, this compound can be methylated to form the non-coding seleno-amino acid Se-methyl-Se-methionine. Some Se hyperaccumulating plants may sequester this compound. Both Se-non-accumulators and accumulators may also further metabolize Se-methyl-Se-methionine to produce the volatile dimethyl selenide. This could occur in at least two manners. Many plants, such as Arabidopsis, may simply break down Se-methyl-Se-methionine in a one-step process that could be based on chemical decomposition or enzyme catalysis [PMID 12376649]. However, as depicted in this pathway, halophytic species likely produce dimethyl selenide through a four-step process that mimics their dimethylsulfoniopropionate (DMSP) biosynthesis pathway. In Brassica juncea the intermediate compound dimethylselenoniopropionate serves as an excellent precursor for dimethyl selenide production [PMID 10759525]. Moreover, there is evidence that Spartina alterniflora produces dimethylselenoniopropionate when grown in the presence of elevated levels of selenate, providing further support for this biosynthetic route in planta. The Spartina enzymes shown to function in DMSP biosynthesis [PMID 10889264] may perform analogous functions in DMSeP production.
